Pathway: Carbon fixation pathways in prokaryotes - Azospirillum sp. TSH100
KEGG pathway azs00720
Organism: Azospirillum sp. TSH100 (Prokaryotes > Bacteria > Alphaproteobacteria > Azospirillum)
Derived from the reference map by orthology, which does not show that the pathway is active here.
Class: Metabolism > Energy metabolism

Carbon fixation is an important pathway for autotrophs living in various environments. Plants and cyanobacteria fix CO2 as organic compounds using solar energy mainly by the reductive pentose phosphate cycle (also called Calvin cycle, Calvin-Benson cycle, or Calvin-Benson-Bassham cycle). There are, at least, five additional carbon fixation pathways known to exist in autotrophic bacteria and archaea, which differ in reducing compounds, energy source, and oxygen sensitivity of enzymes. (i) The reductive citric acid cycle (Arnon-Buchanan cycle) is found in microaerophiles and anaerobes, such as green sulfur bacteria. In one complete turn of this cycle, four molecules of CO2 are fixed by the enzymes that are sensitive to oxygen, resulting in the production of one molecule of oxaloacetate, which is itself an intermediate of the cycle. (ii) The reductive acetyl-CoA pathway (Wood-Ljungdahl pathway) is found in strictly anaerobic bacteria and archaea (Proteobacteria, Planctomycetes, Spirochaetes, and Euryarchaeota), some of which are methane-forming. A bifunctional enzyme, carbon monoxide dehydrogenase/acetyl-CoA synthase, catalyzes the reactions from CO2 to CO and from CO2 to a methyl group, and then to generate acetyl-CoA. (iii) The 3-hydroxypropionate bicycle is found in some green non-sulphur bacteria of the family Chloroflexaceae. In one complete turn of this bicycle, three molecules of bicarbonate are converted into one molecule of pyruvate. In addition, this bicycle provides the secondary benefit of useful intermediates for biosynthesis: acetyl-CoA, glyoxylate, and succinyl-CoA. (iv) The hydroxypropionate-hydroxybutyrate cycle is found in aerobic Crenarchaeota, Acidianus, Metallosphaera, and Sulfolobales. Some of the intermediates and the carboxylation reactions are the same as in the 3-hydroxypropionate bicycle. One complete turn of this cycle generates two molecules of acetyl-CoA, one of which is reutilized in the the cycle and the other is removed for cell material biosynthesis. (v) The dicarboxylate-hydroxybutyrate cycle was named after its intermediates: succinate (a kind of dicarboxylate) and hydroxybutyrate. This cycle has been found only in Ignicoccus hospitals, a strictly anaerobic hyperthermophilic archaea. Recent genome study suggests that this cycle may exist in Desulfurococcales (to which Ignicoccus belongs) and Thermoproteales (a taxon close to the origin of archaea). The first half of the cycle, from acetyl-CoA to succinate-CoA, corresponds to the reductive citric acid cycle and the latter half of the cycle, from succinate-CoA to two molecules of acetyl-CoA, corresponds to the hydroxypropionate-hydroxybutyrate cycle.

Phosphate acetyltransferase-acetate kinase pathway, acetyl-CoA => acetate (module M00579, complete in this genome):
1) Acetyl-CoA <=> Acetyl phosphate. Acetyl-CoA + Orthophosphate <=> CoA + Acetyl phosphate (R00230, EC 2.3.1.8). Catalysed by phosphate acetyltransferase: E6C72_07480, E6C72_24860.
2) Acetyl phosphate <=> Acetate. ATP + Acetate <=> ADP + Acetyl phosphate (R00315, EC 2.7.2.1). Catalysed by acetate kinase: E6C72_07485, E6C72_24865.

Reductive citrate cycle (Arnon-Buchanan cycle) (module M00173, partly present):
1) Acetyl-CoA => Pyruvate. 2 Reduced ferredoxin + Acetyl-CoA + CO2 + 2 H+ <=> 2 Oxidized ferredoxin + Pyruvate + CoA (R01196, EC 1.2.7.1). Catalysed by pyruvate-ferredoxin/flavodoxin oxidoreductase: nifJ (E6C72_19840). Alternatively: Pyruvate + CoA + Oxidized flavodoxin <=> Acetyl-CoA + CO2 + Reduced flavodoxin (R10866, EC 1.2.8.1). Catalysed by pyruvate-ferredoxin/flavodoxin oxidoreductase: nifJ.
2) Pyruvate => Phosphoenolpyruvate. ATP + Pyruvate + Orthophosphate <=> AMP + Phosphoenolpyruvate + Diphosphate (R00206, EC 2.7.9.1). Catalysed by pyruvate, orthophosphate dikinase: E6C72_03130.
3) Phosphoenolpyruvate => Oxaloacetate. Orthophosphate + Oxaloacetate <=> H2O + Phosphoenolpyruvate + CO2 (R00345, EC 4.1.1.31). Catalysed by phosphoenolpyruvate carboxylase: E6C72_29600.
4) Oxaloacetate => (S)-Malate. (S)-Malate + NAD+ <=> Oxaloacetate + NADH + H+ (R00342, EC 1.1.1.37). Catalysed by malate dehydrogenase: mdh (E6C72_05810).
5) (S)-Malate <=> Fumarate. (S)-Malate <=> Fumarate + H2O (R01082, EC 4.2.1.2). Catalysed by fumarate hydratase, class I: E6C72_17415; fumarate hydratase, class II: fumC (E6C72_11930).
6) Fumarate <=> Succinate. Quinone + Succinate <=> Hydroquinone + Fumarate (R02164, EC 1.3.5.1). Catalysed by succinate dehydrogenase flavoprotein subunit: E6C72_03705; succinate dehydrogenase iron-sulfur subunit: E6C72_03700; succinate dehydrogenase cytochrome b subunit: sdhC (E6C72_03715); succinate dehydrogenase membrane anchor subunit: sdhD (E6C72_03710).
7) Succinate => Succinyl-CoA. ATP + Succinate + CoA <=> ADP + Orthophosphate + Succinyl-CoA (R00405, EC 6.2.1.5). Catalysed by succinyl-CoA synthetase alpha subunit: sucD (E6C72_05800), sucD (E6C72_16665); succinyl-CoA synthetase beta subunit: sucC (E6C72_05805), sucC (E6C72_16660).
8) Succinyl-CoA => 2-Oxoglutarate. Reaction R01197. No gene is listed for this step.
9) 2-Oxoglutarate => Isocitrate. Isocitrate + NADP+ <=> 2-Oxoglutarate + CO2 + NADPH + H+ (R00267, EC 1.1.1.42). Catalysed by isocitrate dehydrogenase: E6C72_11610, E6C72_11645.
10) Isocitrate => cis-Aconitate. Isocitrate <=> cis-Aconitate + H2O (R01900, EC 4.2.1.3). Catalysed by aconitate hydratase: acnA (E6C72_02185); aconitate hydratase 2 / 2-methylisocitrate dehydratase: acnB (E6C72_19895).
11) cis-Aconitate => Citrate. Citrate <=> cis-Aconitate + H2O (R01325, EC 4.2.1.3). Catalysed by aconitate hydratase: acnA; aconitate hydratase 2 / 2-methylisocitrate dehydratase: acnB.
12) Citrate => (3S)-Citryl-CoA. Reaction R01322. No gene is listed for this step.
13) (3S)-Citryl-CoA => Oxaloacetate + Acetyl-CoA. Reaction R00354. No gene is listed for this step.

Further reactions:
Acetyl-CoA => Malonyl-CoA. ATP + Acetyl-CoA + HCO3- <=> ADP + Orthophosphate + Malonyl-CoA (R00742, EC 6.4.1.2). Catalysed by acetyl-CoA carboxylase, biotin carboxylase subunit: accC (E6C72_08820), E6C72_27115; acetyl-CoA carboxylase carboxyl transferase subunit alpha: E6C72_02680; acetyl-CoA carboxylase carboxyl transferase subunit beta: E6C72_05155; acetyl-CoA carboxylase biotin carboxyl carrier protein: accB (E6C72_08815), E6C72_27120.
(S)-Methylmalonyl-CoA => (R)-Methylmalonyl-CoA. (R)-Methylmalonyl-CoA <=> (S)-Methylmalonyl-CoA (R02765, EC 5.1.99.1). Catalysed by methylmalonyl-CoA/ethylmalonyl-CoA epimerase: mce (E6C72_00605).
(R)-Methylmalonyl-CoA <=> Succinyl-CoA (R00833, EC 5.4.99.2). Catalysed by methylmalonyl-CoA mutase: scpA (E6C72_18990).
Acetoacetyl-CoA => Acetyl-CoA. 2 Acetyl-CoA <=> CoA + Acetoacetyl-CoA (R00238, EC 2.3.1.9). Catalysed by acetyl-CoA C-acetyltransferase: E6C72_01520, E6C72_14300, E6C72_18430, E6C72_18655, E6C72_21395.
CO2 => Formate. CO2 + Hydrogen <=> Formate (R12754, EC 1.17.98.5). Catalysed by formate dehydrogenase (hydrogenase) / hydrogen-dependent carbon dioxide reductase: E6C72_14960.
10-Formyltetrahydrofolate => 5,10-Methenyltetrahydrofolate. 5,10-Methenyltetrahydrofolate + H2O <=> 10-Formyltetrahydrofolate + H+ (R01655, EC 3.5.4.9). Catalysed by methylenetetrahydrofolate dehydrogenase (NADP+) / methenyltetrahydrofolate cyclohydrolase: folD (E6C72_05180).
5,10-Methenyltetrahydrofolate => 5,10-Methylenetetrahydrofolate. 5,10-Methylenetetrahydrofolate + NADP+ <=> 5,10-Methenyltetrahydrofolate + NADPH (R01220, EC 1.5.1.5). Catalysed by methylenetetrahydrofolate dehydrogenase (NADP+) / methenyltetrahydrofolate cyclohydrolase: folD.
5,10-Methylenetetrahydrofolate => 5-Methyltetrahydrofolate. 5-Methyltetrahydrofolate + NAD+ <=> 5,10-Methylenetetrahydrofolate + NADH + H+ (R07168, EC 1.5.1.54). Catalysed by methylenetetrahydrofolate reductase (NADH): metF (E6C72_08085).
Acetate => Acetyl-CoA. ATP + Acetate + CoA <=> AMP + Diphosphate + Acetyl-CoA (R00235, EC 6.2.1.1). Catalysed by acetyl-CoA synthetase: acs (E6C72_02150), E6C72_14240, E6C72_17735.

Modules complete in this genome:
Phosphate acetyltransferase-acetate kinase pathway, acetyl-CoA => acetate (M00579)
